A KEGG organism pathway
Organism: Halomonas alkalicola (Prokaryotes > Bacteria > other Gammaproteobacteria > Halomonas)
The steps and any description are KEGG's general ones. This genome's genes are matched to them by orthology.
Only part of this genome's gene assignments is listed here.

[Reactions]
- L-Alanine => L-Alanyl-tRNA. ATP + L-Alanine + tRNA(Ala) <=> AMP + Diphosphate + L-Alanyl-tRNA (R03038, EC 6.1.1.7). Catalysed by alanyl-tRNA synthetase: alaS (B6N23_12520).
- L-Arginine => L-Arginyl-tRNA(Arg). ATP + L-Arginine + tRNA(Arg) <=> AMP + Diphosphate + L-Arginyl-tRNA(Arg) (R03646, EC 6.1.1.19). Catalysed by arginyl-tRNA synthetase: argS (B6N23_12405).
- L-Asparaginyl-tRNA(Asn) => L-Aspartyl-tRNA(Asn). L-Asparaginyl-tRNA(Asn) + L-Glutamate + Orthophosphate + ADP <=> L-Aspartyl-tRNA(Asn) + L-Glutamine + ATP + H2O (R04212, EC 6.3.5.6). Catalysed by aspartyl-tRNA(Asn)/glutamyl-tRNA(Gln) amidotransferase subunit A: gatA (B6N23_04620); aspartyl-tRNA(Asn)/glutamyl-tRNA(Gln) amidotransferase subunit B: gatB (B6N23_04625); aspartyl-tRNA(Asn)/glutamyl-tRNA(Gln) amidotransferase subunit C: gatC (B6N23_04615).
- L-Cysteine => L-Cysteinyl-tRNA(Cys). ATP + L-Cysteine + tRNA(Cys) <=> AMP + Diphosphate + L-Cysteinyl-tRNA(Cys) (R03650, EC 6.1.1.16). Catalysed by cysteinyl-tRNA synthetase: cysS (B6N23_02360).
- Glutaminyl-tRNA => L-Glutamyl-tRNA(Gln). Glutaminyl-tRNA + L-Glutamate + Orthophosphate + ADP <=> L-Glutamyl-tRNA(Gln) + L-Glutamine + ATP + H2O (R03905, EC 6.3.5.7). Catalysed by aspartyl-tRNA(Asn)/glutamyl-tRNA(Gln) amidotransferase subunit A: gatA; aspartyl-tRNA(Asn)/glutamyl-tRNA(Gln) amidotransferase subunit B: gatB; aspartyl-tRNA(Asn)/glutamyl-tRNA(Gln) amidotransferase subunit C: gatC.
- Glycine => Glycyl-tRNA(Gly). ATP + Glycine + tRNA(Gly) <=> AMP + Diphosphate + Glycyl-tRNA(Gly) (R03654, EC 6.1.1.14). Catalysed by glycyl-tRNA synthetase alpha chain: glyQ (B6N23_09815); glycyl-tRNA synthetase beta chain: glyS (B6N23_09820).
- L-Histidine => L-Histidyl-tRNA(His). ATP + L-Histidine + tRNA(His) <=> AMP + Diphosphate + L-Histidyl-tRNA(His) (R03655, EC 6.1.1.21). Catalysed by histidyl-tRNA synthetase: hisS (B6N23_07325).
- L-Isoleucine => L-Isoleucyl-tRNA(Ile). ATP + L-Isoleucine + tRNA(Ile) <=> AMP + Diphosphate + L-Isoleucyl-tRNA(Ile) (R03656, EC 6.1.1.5). Catalysed by isoleucyl-tRNA synthetase: ileS (B6N23_11875).
- L-Leucine => L-Leucyl-tRNA. ATP + L-Leucine + tRNA(Leu) <=> AMP + Diphosphate + L-Leucyl-tRNA (R03657, EC 6.1.1.4). Catalysed by leucyl-tRNA synthetase: leuS (B6N23_16695).
- L-Lysine => L-Lysyl-tRNA. ATP + L-Lysine + tRNA(Lys) <=> AMP + Diphosphate + L-Lysyl-tRNA (R03658, EC 6.1.1.6). Catalysed by lysyl-tRNA synthetase, class II: lysS (B6N23_12015).
- L-Methionine => L-Methionyl-tRNA. ATP + L-Methionine + tRNA(Met) <=> AMP + Diphosphate + L-Methionyl-tRNA (R03659, EC 6.1.1.10). Catalysed by methionyl-tRNA synthetase: metG (B6N23_01900).
- L-Methionyl-tRNA + 10-Formyltetrahydrofolate <=> Tetrahydrofolate + N-Formylmethionyl-tRNA (R03940, EC 2.1.2.9). Catalysed by methionyl-tRNA formyltransferase: fmt (B6N23_07405).
- L-Phenylalanine => L-Phenylalanyl-tRNA(Phe). ATP + L-Phenylalanine + tRNA(Phe) <=> AMP + Diphosphate + L-Phenylalanyl-tRNA(Phe) (R03660, EC 6.1.1.20). Catalysed by phenylalanyl-tRNA synthetase alpha chain: pheS (B6N23_01120); phenylalanyl-tRNA synthetase beta chain: pheT (B6N23_01115).
- L-Serine => L-Seryl-tRNA(Ser). ATP + L-Serine + tRNA(Ser) <=> AMP + Diphosphate + L-Seryl-tRNA(Ser) (R03662, EC 6.1.1.11). Catalysed by seryl-tRNA synthetase: serS (B6N23_15180).
- L-Threonine => L-Threonyl-tRNA(Thr). ATP + L-Threonine + tRNA(Thr) <=> AMP + Diphosphate + L-Threonyl-tRNA(Thr) (R03663, EC 6.1.1.3). Catalysed by threonyl-tRNA synthetase: thrS (B6N23_01140).
- L-Glutamate => L-Glutamyl-tRNA(Glu). tRNA(Glu) + L-Glutamate + ATP <=> L-Glutamyl-tRNA(Glu) + Diphosphate + AMP (R05578, EC 6.1.1.17). Catalysed by glutamyl-tRNA synthetase: gltX (B6N23_05110).
- L-Serine => L-Seryl-tRNA(Sec). ATP + L-Serine + tRNA(Sec) <=> AMP + Diphosphate + L-Seryl-tRNA(Sec) (R08218, EC 6.1.1.11). Catalysed by seryl-tRNA synthetase: serS.

[Other genes on the map]
- B6N23_11480: tRNA-Tyr [K14236]

This pathway is Aminoacyl-tRNA biosynthesis - Halomonas alkalicola.
KEGG pathway halw00970
Class: Genetic Information Processing > Translation
